pseudouridine degradation

Organism: Camptotheca acuminata
Source: CacuminataCyc enzyme list, placed on PMN pathways by enzyme name (computationally predicted pathway/genome database)

Identifier: PWY-6019
Pathway class: Purine Nucleotide Degradation
Evidence in the reference record: computational

Summary (from the reference record of this pathway):
A bewildering number of post-transcriptional modifications are introduced into cellular RNAs by different enzymes [PMID 12581659]. The most abundant post-transcriptional nucleobase modification in cellular RNAs is the isomerization of uridine to pseudouridine, which is carried out by the enzyme pseudouridine synthase in a reaction that does not require any cofactors. In pseudouridine uracil is bound to the to ribose through C5 rather than through N1 as is the case for uridine. The synthase severs the normal glycosidic C-N bond of uridine, flips the uracil moiety along its N3-C6 axis, and forms a glycosidic C-C bond with C5. Pseudouridine is one of few molecules that have a glycosidic C-C bond.

Pseudouridine synthases belong to four different families, which are represented in Escherichia coli by the truA, truB, rluA and rsuA. The only sequence element that is absolutely conserved among the four families of enzymes is a catalytic aspartic acid [PMID 9425056, 11720289, 10428788].

Pseudouridylation is found in organisms from all kingdoms. Mammalian rRNA contains about 100 pseudouridines per ribosome, and tRNAs contain an average of 3 - 4 pseudouridines. While many eukaryotes possess the ability to degrade pseudouridine, mammals appear to have lost this ability, and pseudouridine is excreted in their urine.

Pseudouridine has been shown to serve as a source of uracil for a strain of Escherichia coli that is deficient in pyrimidine synthesis [PMID 4882030]. It was shown that pseudouridine was first phosphorylated by a kinase to pseudouridine 5'-phosphate [PMID 4334133], followed by hydrolysis to D-ribose 5-phosphate and uracil [PMID 4912525]. The genes encoding these two enzymes have been discovered in Escherichia coli UTI89, a uropathogenic strain [PMID 18591240]. The genes were cloned, and the enzymes were purified and characterized, conforming the proposed function.

Similar genes were found in the genomes of many bacteria and almost all eukaryotes [PMID 18591240].

Reaction steps:
1. pseudouridine + ATP => H+ + pseudouridine 5'-phosphate + ADP (EC 2.7.1.83; PSEUDOURIDINE-KINASE-RXN)
   enzyme: pseudouridine kinase, encoded by CACGENE21200
2. H2O + pseudouridine 5'-phosphate => D-ribofuranose 5-phosphate + uracil (EC 4.2.1.70; RXN0-5398)
   enzyme: pseudouridine-5'-phosphate glycosidase, encoded by CACGENE18545

Genes (2): CACGENE21200, CACGENE18545
